Glycolysis in Piscibacillus halophilus

Class: Carbohydrate degradation. Proteins placed by automatic annotation (unreviewed entries).

Sub-pathway: D-glyceraldehyde 3-phosphate and glycerone phosphate from D-glucose
Step 2 of 4: glucose-6-phosphate isomerase (EC 5.3.1.9). Genes: pgi (SAMN05216362_105103, A0A1H9CLQ3)
  alpha-D-glucose 6-phosphate = beta-D-fructose 6-phosphate [RHEA:11816]
Step 3 of 4: 6-phosphofructokinase (EC 2.7.1.11). Genes: pfkA (SAMN05216362_12426, A0A1H9IDH2)
  beta-D-fructose 6-phosphate + ATP = beta-D-fructose 1,6-bisphosphate + ADP + H(+) [RHEA:16109]
Step 4 of 4: fructose-bisphosphate aldolase (EC 4.1.2.13). Genes: fda (SAMN05216362_1062, A0A1H9CWC6)
  beta-D-fructose 1,6-bisphosphate = D-glyceraldehyde 3-phosphate + dihydroxyacetone phosphate [RHEA:14729]

Sub-pathway: D-glyceraldehyde 3-phosphate from glycerone phosphate
Step 1 of 1: triose-phosphate isomerase (EC 5.3.1.1). Genes: tpiA (SAMN05216362_1094, A0A1H9E9V4)
  D-glyceraldehyde 3-phosphate = dihydroxyacetone phosphate [RHEA:18585]

Sub-pathway: pyruvate from D-glyceraldehyde 3-phosphate
Step 2 of 5: phosphoglycerate kinase (EC 2.7.2.3). Genes: pgk (SAMN05216362_1095, A0A1H9E9Z9)
  (2R)-3-phosphoglycerate + ATP = (2R)-3-phospho-glyceroyl phosphate + ADP [RHEA:14801]
Step 3 of 5: phosphoglycerate mutase (2,3-diphosphoglycerate-dependent) (EC 5.4.2.11); phosphoglycerate mutase (2,3-diphosphoglycerate-independent) (EC 5.4.2.12). Genes: gpmI (SAMN05216362_1093, A0A1H9EAZ1)
  (2R)-2-phosphoglycerate = (2R)-3-phosphoglycerate [RHEA:15901]
Step 4 of 5: phosphopyruvate hydratase (EC 4.2.1.11). Genes: eno (SAMN05216362_1092, A0A1H9E9M7)
  (2R)-2-phosphoglycerate = phosphoenolpyruvate + H2O [RHEA:10164]
Step 5 of 5: pyruvate kinase (EC 2.7.1.40). Genes: SAMN05216362_12425 (A0A1H9IDC8)
  pyruvate + ATP = phosphoenolpyruvate + ADP + H(+) [RHEA:18157]
